Phenylalanine, tyrosine and tryptophan biosynthesis in [Clostridium] spiroforme (metagenomic species pangenome msp_0883)
Subsystem of Gut microbiome atlas model msp_0883, a genome-scale metabolic model of [Clostridium] spiroforme (metagenomic species pangenome msp_0883). It holds 20 reactions.
The model file names no subsystems; reactions are grouped by the subsystem or pathway that their identifiers have in BiGG, VMH, KEGG or MetaCyc, so a group may be only a fragment of its pathway.

- L-Serine + indol -> H2O + L-Tryptophan in the cytosol. L-Serine hydro-lyase (adding indoleglycerol-phosphate) (EC 4.2.1.20), no gene assigned.
- H+ + Pretyrosine -> H2O + CO2 + L-Phenylalanine in the cytosol. L-Arogenate hydro-lyase (decarboxylating) (EC 4.2.1.51, 4.2.1.91), no gene assigned.
- NAD + Pretyrosine -> NADH + CO2 + L-Tyrosine in the cytosol. L-arogenate:NAD+ oxidoreductase (EC 1.3.1.43, 1.3.1.79), no gene assigned.
- H2O + Phosphoenolpyruvate + D-Erythrose4-phosphate -> Phosphate + H+ + DAHP in the cytosol. Phosphoenolpyruvate:D-erythrose-4-phosphate (EC 2.5.1.54, 4.1.2.15), no gene assigned.
- DAHP -> Phosphate + H+ + 5-Dehydroquinate in the cytosol. 2-Dehydro-3-deoxy-D-arabino-heptonate 7-phosphate phosphate-lyase (EC 4.2.3.4, 4.6.1.3), no gene assigned.
- 5-Dehydroquinate -> H2O + 3-Dehydroshikimate in the cytosol. 3-Dehydroquinate hydro-lyase (EC 4.2.1.10), no gene assigned.
- NADP + Shikimate <-> NADPH + H+ + 3-Dehydroshikimate in the cytosol. Shikimate:NADP+ 5-oxidoreductase (EC 1.1.1.25, 1.1.1.282), no gene assigned.
- Glyceraldehyde3-phosphate + indol -> Indoleglycerol phosphate in the cytosol. (1S,2R)-1-C-(indol-3-yl)glycerol 3-phosphate (EC 4.1.2.8, 4.2.1.20), no gene assigned.
- ATP + Shikimate -> ADP + 3-phosphoshikimate in the cytosol. ATP:shikimate 3-phosphotransferase (EC 2.7.1.71), no gene assigned.
- Phosphoenolpyruvate + 3-phosphoshikimate <-> Phosphate + H+ + 5-O--1-Carboxyvinyl-3-phosphoshikimate in the cytosol. Phosphoenolpyruvate:3-phosphoshikimate (EC 2.5.1.19), no gene assigned.
- 5-O--1-Carboxyvinyl-3-phosphoshikimate -> Phosphate + H+ + Chorismate in the cytosol. 5-O-(1-Carboxyvinyl)-3-phosphoshikimate phosphate-lyase (EC 4.2.3.5), no gene assigned.
- NH3 + Chorismate -> H2O + Pyruvate + H+ + Anthranilate in the cytosol. Chorismate pyruvate-lyase (amino-accepting) (EC 4.1.3.27), no gene assigned.
- Anthranilate + PRPP -> PPi + N-5-phosphoribosyl-anthranilate in the cytosol. N-(5-Phospho-D-ribosyl)anthranilate:pyrophosphate (EC 2.4.2.18), no gene assigned.
- N-5-phosphoribosyl-anthranilate <-> 1-(2-carboxyphenylamino)-1-deoxyribulose 5-phosphate in the cytosol. N-(5-Phospho-beta-D-ribosyl)anthranilate ketol-isomerase (EC 5.3.1.24), no gene assigned.
- H+ + 1-(2-carboxyphenylamino)-1-deoxyribulose 5-phosphate -> H2O + CO2 + Indoleglycerol phosphate in the cytosol. 1-(2-Carboxyphenylamino)-1-deoxy-D-ribulose-5-phosphate (EC 4.1.1.48), no gene assigned.
- L-Glutamine + Chorismate -> Pyruvate + L-Glutamate + H+ + Anthranilate in the cytosol. Chorismate pyruvate-lyase (amino-accepting) (EC 4.1.3.27), no gene assigned.
- Chorismate -> Prephenate in the cytosol. Chorismate pyruvatemutase (EC 5.4.99.5), no gene assigned.
- H+ + Prephenate -> H2O + CO2 + Phenylpyruvate in the cytosol. Prephenate hydro-lyase (decarboxylating) (EC 4.2.1.51, 4.2.1.91), no gene assigned.
- NAD + Prephenate -> NADH + CO2 + p-hydroxyphenylpyruvate in the cytosol. Prephenate:NAD+ oxidoreductase(decarboxylating) (EC 1.3.1.12, 1.3.1.43, 1.3.1.52), no gene assigned.
- NADP + Prephenate -> NADPH + CO2 + p-hydroxyphenylpyruvate in the cytosol. Prephenate:NADP+ oxidoreductase(decarboxylating) (EC 1.3.1.13, 1.3.1.43), no gene assigned.